Clusters of the STRING functional association network
Organism: Glycine max

COPI vesicle coat: A0A0R0IE73, A0A0R0KK47, COPE2, I1JSP6_SOYBN, I1KG56_SOYBN, COPZ1, I1KV92_SOYBN, I1KVR6_SOYBN, I1LF06_SOYBN, I1LJ90_SOYBN, I1LQ46_SOYBN, I1M5A9_SOYBN, K7M3V5_SOYBN, cope1
Mixed, incl. Coatomer epsilon subunit, and Coatomer beta subunit (COPB1): A0A0R0IE73, I1JSP6_SOYBN, I1KG56_SOYBN, I1M5A9_SOYBN, cope1
Mixed, incl. Coatomer epsilon subunit, and Coatomer beta subunit (COPB1): COPE2, COPZ1, I1KVR6_SOYBN, I1LF06_SOYBN, I1LQ46_SOYBN
Coatomer WD associated region , and Coatomer subunit gamma, C-terminal: LOC100806837, I1K778_SOYBN, I1KH65_SOYBN, I1NHR3_SOYBN, copz2
Coatomer, WD associated region, and Coatomer subunit gamma, C-terminal: A0A368UHC1, C6T321_SOYBN, I1LCN7_SOYBN, I1LJE2_SOYBN, I1LQ06_SOYBN
emp24/gp25L/p24 family/GOLD: C6SVC0_SOYBN, C6T0D5_SOYBN, I1K426_SOYBN, I1N673_SOYBN, K7MUV0_SOYBN
Mixed, incl. ABT1/Esf2, and rRNA biogenesis protein RRP36: A0A0R0EP03, A0A0R0GBK3, LOC100798524, A0A0R0KL18, LOC100820055, C6TDE9_SOYBN, C6TML1_SOYBN, I1KBI1_SOYBN, I1KTX9_SOYBN, I1L1B7_SOYBN, K7K6G1_SOYBN, K7KC67_SOYBN, K7KCC4_SOYBN, K7KW40_SOYBN, K7L091_SOYBN, K7ME11_SOYBN, K7MXQ0_SOYBN
Mixed, incl. ABT1/Esf2, and rRNA biogenesis protein RRP36: A0A0R0EP03, A0A0R0GBK3, LOC100798524, A0A0R0KL18, C6TDE9_SOYBN, C6TML1_SOYBN, I1KTX9_SOYBN, I1L1B7_SOYBN, K7KC67_SOYBN, K7KCC4_SOYBN, K7L091_SOYBN, K7ME11_SOYBN
Mixed, incl. ABT1/Esf2, and rRNA biogenesis protein RRP36: A0A0R0GBK3, LOC100798524, C6TDE9_SOYBN, I1KTX9_SOYBN, K7L091_SOYBN
Cargo concentration in the ER, and Sec23-binding domain of Sec16: LOC100527262, A0A0R0F2E8, A0A0R0HB02, LOC100810562, A0A0R0I1H8, LOC100798414, A0A0R0KXI8, LOC100795588, LOC100780362, A0A368UK08, C6SW20_SOYBN, C6SXM1_SOYBN, C6SZI8_SOYBN, C6T7H0_SOYBN, C6TKK5_SOYBN, I1J9V8_SOYBN, I1JMB0_SOYBN, I1JQX2_SOYBN, I1JR26_SOYBN, I1JSN8_SOYBN, I1K0I4_SOYBN, I1K769_SOYBN, I1KID4_SOYBN, I1KM58_SOYBN, I1KMT1_SOYBN, I1L0T1_SOYBN, I1L5K0_SOYBN, I1L6U8_SOYBN, I1LB56_SOYBN, I1LCP4_SOYBN, I1LGQ3_SOYBN, I1LKR1_SOYBN, I1LN40_SOYBN, I1LN41_SOYBN, I1LQ29_SOYBN, I1LRH3_SOYBN, I1MGG9_SOYBN, I1MY92_SOYBN, I1MYB9_SOYBN, I1N0K6_SOYBN, I1NBN5_SOYBN, I1NFB2_SOYBN, I1NHQ6_SOYBN, I1NJ52_SOYBN, K7KEZ9_SOYBN, K7LFN8_SOYBN, K7LIA5_SOYBN, K7LLW8_SOYBN, K7M633_SOYBN, K7MFW9_SOYBN, K7MQS2_SOYBN, K7MZM9_SOYBN, K7N2I3_SOYBN
COPII vesicle coat, and COPII vesicle coating: LOC100527262, A0A0R0F2E8, LOC100810562, A0A0R0I1H8, LOC100798414, A0A0R0KXI8, LOC100795588, A0A368UK08, C6SW20_SOYBN, C6SZI8_SOYBN, C6T7H0_SOYBN, C6TKK5_SOYBN, I1J9V8_SOYBN, I1JMB0_SOYBN, I1JQX2_SOYBN, I1JR26_SOYBN, I1JSN8_SOYBN, I1K769_SOYBN, I1KID4_SOYBN, I1KM58_SOYBN, I1KMT1_SOYBN, I1L0T1_SOYBN, I1L5K0_SOYBN, I1LB56_SOYBN, I1LCP4_SOYBN, I1LGQ3_SOYBN, I1LKR1_SOYBN, I1LN40_SOYBN, I1LN41_SOYBN, I1LQ29_SOYBN, I1LRH3_SOYBN, I1MGG9_SOYBN, I1MY92_SOYBN, I1MYB9_SOYBN, I1N0K6_SOYBN, I1NBN5_SOYBN, I1NFB2_SOYBN, I1NHQ6_SOYBN, I1NJ52_SOYBN, K7KEZ9_SOYBN, K7LFN8_SOYBN, K7LIA5_SOYBN, K7LLW8_SOYBN, K7M633_SOYBN, K7MFW9_SOYBN, K7MQS2_SOYBN, K7MZM9_SOYBN, K7N2I3_SOYBN
COPII vesicle coat, and COPII vesicle coating: A0A0R0F2E8, LOC100810562, A0A0R0I1H8, LOC100798414, LOC100795588, A0A368UK08, C6SW20_SOYBN, C6SZI8_SOYBN, C6T7H0_SOYBN, C6TKK5_SOYBN, I1J9V8_SOYBN, I1JMB0_SOYBN, I1JQX2_SOYBN, I1JR26_SOYBN, I1JSN8_SOYBN, I1K769_SOYBN, I1KID4_SOYBN, I1KM58_SOYBN, I1KMT1_SOYBN, I1L0T1_SOYBN, I1L5K0_SOYBN, I1LB56_SOYBN, I1LCP4_SOYBN, I1LGQ3_SOYBN, I1LKR1_SOYBN, I1LN40_SOYBN, I1LN41_SOYBN, I1LRH3_SOYBN, I1MGG9_SOYBN, I1MY92_SOYBN, I1MYB9_SOYBN, I1N0K6_SOYBN, I1NBN5_SOYBN, I1NFB2_SOYBN, I1NHQ6_SOYBN, I1NJ52_SOYBN, K7LFN8_SOYBN, K7LLW8_SOYBN, K7M633_SOYBN, K7MFW9_SOYBN, K7MQS2_SOYBN, K7MZM9_SOYBN, K7N2I3_SOYBN
COPII vesicle coat: A0A0R0F2E8, LOC100810562, A0A0R0I1H8, LOC100798414, LOC100795588, A0A368UK08, C6SW20_SOYBN, C6SZI8_SOYBN, C6T7H0_SOYBN, C6TKK5_SOYBN, I1J9V8_SOYBN, I1JMB0_SOYBN, I1JQX2_SOYBN, I1JR26_SOYBN, I1KM58_SOYBN, I1KMT1_SOYBN, I1L0T1_SOYBN, I1L5K0_SOYBN, I1LB56_SOYBN, I1LCP4_SOYBN, I1LGQ3_SOYBN, I1LKR1_SOYBN, I1LN41_SOYBN, I1LRH3_SOYBN, I1MGG9_SOYBN, I1MY92_SOYBN, I1MYB9_SOYBN, I1N0K6_SOYBN, I1NBN5_SOYBN, I1NFB2_SOYBN, I1NHQ6_SOYBN, I1NJ52_SOYBN, K7LLW8_SOYBN, K7M633_SOYBN, K7MFW9_SOYBN, K7MQS2_SOYBN, K7MZM9_SOYBN, K7N2I3_SOYBN
COPII vesicle coat: LOC100810562, A0A0R0I1H8, LOC100798414, LOC100795588, A0A368UK08, C6T7H0_SOYBN, C6TKK5_SOYBN, I1J9V8_SOYBN, I1JMB0_SOYBN, I1JQX2_SOYBN, I1JR26_SOYBN, I1KMT1_SOYBN, I1L0T1_SOYBN, I1L5K0_SOYBN, I1LB56_SOYBN, I1LGQ3_SOYBN, I1LKR1_SOYBN, I1LN41_SOYBN, I1LRH3_SOYBN, I1MGG9_SOYBN, I1MY92_SOYBN, I1MYB9_SOYBN, I1N0K6_SOYBN, I1NBN5_SOYBN, I1NFB2_SOYBN, I1NJ52_SOYBN, K7LLW8_SOYBN, K7M633_SOYBN, K7MFW9_SOYBN, K7MQS2_SOYBN, K7MZM9_SOYBN, K7N2I3_SOYBN
COPII-coated vesicle budding: LOC100810562, A0A0R0I1H8, LOC100798414, LOC100795588, A0A368UK08, C6TKK5_SOYBN, I1J9V8_SOYBN, I1JMB0_SOYBN, I1JQX2_SOYBN, I1JR26_SOYBN, I1L5K0_SOYBN, I1LGQ3_SOYBN, I1LKR1_SOYBN, I1LN41_SOYBN, I1LRH3_SOYBN, I1MGG9_SOYBN, I1MY92_SOYBN, I1MYB9_SOYBN, I1N0K6_SOYBN, I1NBN5_SOYBN, I1NFB2_SOYBN, K7LLW8_SOYBN, K7M633_SOYBN, K7MFW9_SOYBN, K7MQS2_SOYBN, K7MZM9_SOYBN, K7N2I3_SOYBN
COPII-coated vesicle budding: LOC100798414, LOC100795588, A0A368UK08, C6TKK5_SOYBN, I1J9V8_SOYBN, I1JMB0_SOYBN, I1JR26_SOYBN, I1L5K0_SOYBN, I1LKR1_SOYBN, I1LN41_SOYBN, I1MGG9_SOYBN, I1MY92_SOYBN, I1MYB9_SOYBN, I1N0K6_SOYBN, I1NBN5_SOYBN, I1NFB2_SOYBN, K7LLW8_SOYBN, K7M633_SOYBN, K7MFW9_SOYBN, K7MQS2_SOYBN, K7N2I3_SOYBN
COPII-coated vesicle budding: LOC100798414, LOC100795588, A0A368UK08, I1J9V8_SOYBN, I1JMB0_SOYBN, I1JR26_SOYBN, I1L5K0_SOYBN, I1LKR1_SOYBN, I1MY92_SOYBN, I1MYB9_SOYBN, I1N0K6_SOYBN, I1NBN5_SOYBN, I1NFB2_SOYBN, K7LLW8_SOYBN, K7M633_SOYBN, K7MQS2_SOYBN
COPII-coated vesicle budding: LOC100798414, A0A368UK08, I1J9V8_SOYBN, I1JMB0_SOYBN, I1JR26_SOYBN, I1L5K0_SOYBN, I1MY92_SOYBN, I1N0K6_SOYBN, I1NBN5_SOYBN, I1NFB2_SOYBN
Sec24-like, trunk domain, and Protein transport protein SEC31-like: A0A368UK08, I1JR26_SOYBN, I1MY92_SOYBN, I1N0K6_SOYBN, I1NFB2_SOYBN
COPII-coated vesicle cargo loading: I1LKR1_SOYBN, I1MYB9_SOYBN, K7LLW8_SOYBN, K7M633_SOYBN, K7MQS2_SOYBN
Guanine nucleotide-exchange factor Sec12-like, and Small GTPase superfamily, SAR1-type: A0A0R0F2E8, C6SW20_SOYBN, C6SZI8_SOYBN, I1KM58_SOYBN, I1LCP4_SOYBN, I1NHQ6_SOYBN
Mixed, incl. ABT1/Esf2, and rRNA biogenesis protein RRP36: C6TML1_SOYBN, I1L1B7_SOYBN, K7KC67_SOYBN, K7KCC4_SOYBN, K7ME11_SOYBN
TRAPP complex, and Golgi to endosome transport: LOC100790179, LOC100818992, LOC100305609, LOC100775887, A0A0R0KH89, A0A0R0KP44, LOC100818694, LOC100813403, C6SXH4_SOYBN, C6T9G0_SOYBN, C6TMZ5_SOYBN, C6TN24_SOYBN, I1JQ96_SOYBN, I1KBQ5_SOYBN, I1KEG8_SOYBN, I1L4N6_SOYBN, I1L653_SOYBN, I1L708_SOYBN, I1LCI6_SOYBN, I1LLI8_SOYBN, I1LMN0_SOYBN, I1LN00_SOYBN, I1LSM6_SOYBN, I1M0C2_SOYBN, I1MWX3_SOYBN, I1MYU6_SOYBN, I1N439_SOYBN, I1NAV1_SOYBN, I1NC41_SOYBN, I1NHW0_SOYBN, K7K8Y9_SOYBN, K7L170_SOYBN, K7LIE3_SOYBN, K7LWC5_SOYBN, K7M2D8_SOYBN, K7MGN4_SOYBN, K7ML76_SOYBN, K7MPM2_SOYBN, sra2
TRAPP complex, and Golgi to endosome transport: LOC100790179, LOC100818992, LOC100305609, LOC100775887, A0A0R0KH89, A0A0R0KP44, LOC100813403, C6SXH4_SOYBN, C6TMZ5_SOYBN, C6TN24_SOYBN, I1JQ96_SOYBN, I1KBQ5_SOYBN, I1KEG8_SOYBN, I1L4N6_SOYBN, I1L653_SOYBN, I1L708_SOYBN, I1LLI8_SOYBN, I1LMN0_SOYBN, I1LN00_SOYBN, I1LSM6_SOYBN, I1M0C2_SOYBN, I1MWX3_SOYBN, I1MYU6_SOYBN, I1N439_SOYBN, I1NAV1_SOYBN, I1NC41_SOYBN, K7K8Y9_SOYBN, K7L170_SOYBN, K7LIE3_SOYBN, K7LWC5_SOYBN, K7M2D8_SOYBN, K7MGN4_SOYBN, K7MPM2_SOYBN, sra2
TRAPP complex: LOC100305609, LOC100775887, A0A0R0KH89, A0A0R0KP44, C6SXH4_SOYBN, C6TMZ5_SOYBN, C6TN24_SOYBN, I1JQ96_SOYBN, I1KBQ5_SOYBN, I1KEG8_SOYBN, I1L4N6_SOYBN, I1L653_SOYBN, I1L708_SOYBN, I1LLI8_SOYBN, I1LMN0_SOYBN, I1LN00_SOYBN, I1LSM6_SOYBN, I1M0C2_SOYBN, I1MWX3_SOYBN, I1MYU6_SOYBN, I1N439_SOYBN, I1NAV1_SOYBN, I1NC41_SOYBN, K7K8Y9_SOYBN, K7LIE3_SOYBN, K7LWC5_SOYBN, K7M2D8_SOYBN, K7MGN4_SOYBN, K7MPM2_SOYBN
TRAPP complex: LOC100305609, LOC100775887, A0A0R0KP44, C6TN24_SOYBN, I1JQ96_SOYBN, I1KBQ5_SOYBN, I1LLI8_SOYBN, I1LSM6_SOYBN, I1N439_SOYBN, K7M2D8_SOYBN, K7MPM2_SOYBN
Transport protein particle (TRAPP) component, and Trafficking protein particle complex subunit 2: A0A0R0KP44, C6TN24_SOYBN, I1KBQ5_SOYBN, I1LSM6_SOYBN, I1N439_SOYBN, K7MPM2_SOYBN
TRAPP complex: A0A0R0KH89, C6TMZ5_SOYBN, I1KEG8_SOYBN, I1L653_SOYBN, I1L708_SOYBN, I1LMN0_SOYBN, I1M0C2_SOYBN, I1MWX3_SOYBN, I1NC41_SOYBN, K7K8Y9_SOYBN, K7LWC5_SOYBN
Transport protein particle (TRAPP) component, and Trafficking protein particle complex subunit 2: A0A0R0KH89, C6TMZ5_SOYBN, I1KEG8_SOYBN, I1L653_SOYBN, I1LMN0_SOYBN, I1NC41_SOYBN
RAB geranylgeranylation: A0A0R0FAD9, A0A0R0HBU8, LOC100305769, LOC100795309, C6SW04_SOYBN, C6TJF9_SOYBN, C6TL30_SOYBN, I1J8C9_SOYBN, I1JMS4_SOYBN, I1JV81_SOYBN, I1JZB1_SOYBN, I1K489_SOYBN, I1K9S0_SOYBN, I1KA37_SOYBN, I1KL47_SOYBN, I1KQY7_SOYBN, I1KS88_SOYBN, I1KSQ0_SOYBN, RAB2, I1LBW5_SOYBN, I1LIA8_SOYBN, I1LM66_SOYBN, I1LWY6_SOYBN, I1M5L4_SOYBN, I1M9V5_SOYBN, I1MCN5_SOYBN, I1MJU0_SOYBN, I1MLH3_SOYBN, I1N6V9_SOYBN, I1NHI2_SOYBN, K7K7X9_SOYBN, K7K8P2_SOYBN, K7KNA2_SOYBN, K7KPN3_SOYBN, K7KQE4_SOYBN, K7KRM9_SOYBN, K7L180_SOYBN, K7L3I0_SOYBN, K7L4U0_SOYBN, K7L6N7_SOYBN, K7LAB4_SOYBN, K7MEC3_SOYBN, K7MLS7_SOYBN, K7MNP5_SOYBN, K7MSQ6_SOYBN, K7MXF6_SOYBN
Mixed, incl. GDP dissociation inhibitor, and Prenylation: A0A0R0FAD9, A0A0R0HBU8, LOC100305769, LOC100795309, C6SW04_SOYBN, C6TJF9_SOYBN, C6TL30_SOYBN, I1J8C9_SOYBN, I1JMS4_SOYBN, I1JV81_SOYBN, I1JZB1_SOYBN, I1K489_SOYBN, I1K9S0_SOYBN, I1KA37_SOYBN, I1KL47_SOYBN, I1KQY7_SOYBN, I1KS88_SOYBN, I1KSQ0_SOYBN, RAB2, I1LIA8_SOYBN, I1LM66_SOYBN, I1LWY6_SOYBN, I1M5L4_SOYBN, I1M9V5_SOYBN, I1MCN5_SOYBN, I1MJU0_SOYBN, I1N6V9_SOYBN, I1NHI2_SOYBN, K7K7X9_SOYBN, K7K8P2_SOYBN, K7KNA2_SOYBN, K7KPN3_SOYBN, K7KQE4_SOYBN, K7KRM9_SOYBN, K7L180_SOYBN, K7L4U0_SOYBN, K7L6N7_SOYBN, K7MEC3_SOYBN, K7MLS7_SOYBN, K7MNP5_SOYBN, K7MSQ6_SOYBN
Mixed, incl. GDP dissociation inhibitor, and Prenylation: A0A0R0FAD9, LOC100305769, LOC100795309, C6SW04_SOYBN, C6TL30_SOYBN, I1J8C9_SOYBN, I1JMS4_SOYBN, I1JV81_SOYBN, I1K489_SOYBN, I1K9S0_SOYBN, I1KL47_SOYBN, I1KQY7_SOYBN, I1KS88_SOYBN, I1KSQ0_SOYBN, RAB2, I1LIA8_SOYBN, I1M9V5_SOYBN, I1MCN5_SOYBN, I1N6V9_SOYBN, I1NHI2_SOYBN, K7K7X9_SOYBN, K7K8P2_SOYBN, K7KNA2_SOYBN, K7KPN3_SOYBN, K7KQE4_SOYBN, K7KRM9_SOYBN, K7L180_SOYBN, K7L4U0_SOYBN, K7L6N7_SOYBN, K7MNP5_SOYBN, K7MSQ6_SOYBN
Mixed, incl. Rab geranylgeranyltransferase activity, and Rab GDP-dissociation inhibitor activity: LOC100305769, LOC100795309, C6SW04_SOYBN, I1J8C9_SOYBN, I1JMS4_SOYBN, I1JV81_SOYBN, I1K489_SOYBN, I1K9S0_SOYBN, I1KL47_SOYBN, I1KQY7_SOYBN, I1KS88_SOYBN, I1KSQ0_SOYBN, RAB2, I1LIA8_SOYBN, I1MCN5_SOYBN, I1N6V9_SOYBN, I1NHI2_SOYBN, K7K7X9_SOYBN, K7K8P2_SOYBN, K7KPN3_SOYBN, K7KQE4_SOYBN, K7KRM9_SOYBN, K7L180_SOYBN, K7L4U0_SOYBN, K7L6N7_SOYBN, K7MNP5_SOYBN
Mixed, incl. Rab geranylgeranyltransferase activity, and Rab GDP-dissociation inhibitor activity: LOC100305769, C6SW04_SOYBN, I1J8C9_SOYBN, I1JMS4_SOYBN, I1JV81_SOYBN, I1K9S0_SOYBN, I1KS88_SOYBN, I1KSQ0_SOYBN, RAB2, I1LIA8_SOYBN, I1N6V9_SOYBN, K7K7X9_SOYBN, K7K8P2_SOYBN, K7KPN3_SOYBN, K7KQE4_SOYBN, K7L180_SOYBN, K7L6N7_SOYBN, K7MNP5_SOYBN
Rab geranylgeranyltransferase activity, and Protein prenyltransferase, alpha subunit: I1J8C9_SOYBN, I1JMS4_SOYBN, I1JV81_SOYBN, I1K9S0_SOYBN, I1KS88_SOYBN, RAB2, I1LIA8_SOYBN, K7KPN3_SOYBN, K7KQE4_SOYBN, K7L180_SOYBN, K7MNP5_SOYBN
Rab geranylgeranyltransferase activity: I1J8C9_SOYBN, I1JV81_SOYBN, I1K9S0_SOYBN, I1KS88_SOYBN, K7KQE4_SOYBN, K7MNP5_SOYBN
Rab GDI protein, and Endocytic vesicle: I1KL47_SOYBN, I1KQY7_SOYBN, I1MCN5_SOYBN, K7KRM9_SOYBN, K7L4U0_SOYBN
VPS9 domain, and Ras family: A0A0R0HBU8, I1JZB1_SOYBN, I1KA37_SOYBN, I1LM66_SOYBN, I1LWY6_SOYBN, I1M5L4_SOYBN
Mixed, incl. HOPS complex, and Vacuolar fusion protein Ccz1: A0A0R0EY62, LOC100817661, LOC100806796, A0A0R0FTP6, A0A0R0H6P7, A0A0R0IAU0, A0A0R0JVI8, LOC100792001, LOC100805342, A0A0R4J4C5, C6SWS6_SOYBN, C6TIL0_SOYBN, I1J4A6_SOYBN, I1JMK1_SOYBN, I1JMK4_SOYBN, I1K4R8_SOYBN, I1KHP6_SOYBN, I1KJF2_SOYBN, I1KJW9_SOYBN, I1KRY7_SOYBN, I1KWR2_SOYBN, I1KY00_SOYBN, I1LCX5_SOYBN, I1LFM1_SOYBN, I1LHS2_SOYBN, I1LRB0_SOYBN, I1M3W8_SOYBN, I1MBV8_SOYBN, I1N4Y2_SOYBN, I1NJF9_SOYBN, K7KKY2_SOYBN, K7KPC4_SOYBN, K7L130_SOYBN, K7L2R6_SOYBN, K7L502_SOYBN, K7LQ96_SOYBN, K7LQF9_SOYBN, K7LW07_SOYBN, K7M367_SOYBN, K7N4B1_SOYBN, RAB7_SOYBN
Mixed, incl. HOPS complex, and Vacuolar fusion protein Ccz1: A0A0R0EY62, LOC100817661, A0A0R0FTP6, A0A0R0H6P7, A0A0R0IAU0, A0A0R0JVI8, LOC100792001, LOC100805342, A0A0R4J4C5, C6SWS6_SOYBN, C6TIL0_SOYBN, I1JMK1_SOYBN, I1JMK4_SOYBN, I1K4R8_SOYBN, I1KHP6_SOYBN, I1KJF2_SOYBN, I1KRY7_SOYBN, I1KY00_SOYBN, I1LCX5_SOYBN, I1LFM1_SOYBN, I1LHS2_SOYBN, I1LRB0_SOYBN, I1M3W8_SOYBN, I1MBV8_SOYBN, I1N4Y2_SOYBN, K7KKY2_SOYBN, K7KPC4_SOYBN, K7L130_SOYBN, K7L2R6_SOYBN, K7L502_SOYBN, K7LQ96_SOYBN, K7LQF9_SOYBN, K7LW07_SOYBN, K7M367_SOYBN, RAB7_SOYBN
